One subsystem of Gut microbiome atlas model msp_0622, a genome-scale metabolic model of unclassified Christensenellaceae-Catabacteriaceae (metagenomic species pangenome msp_0622): 8 reactions.
The model file names no subsystems; reactions are grouped by the subsystem or pathway that their identifiers have in BiGG, VMH, KEGG or MetaCyc, so a group may be only a fragment of its pathway.

- H2O + Taurocholate <=> Taurine + Cholate in the cytosol. Taurocholate amidohydrolase (EC 3.5.1.24), no gene assigned.
- H2O + Taurochenodeoxycholate <=> Taurine + Chenodiol in the cytosol. chenodeoxycholoyltaurine amidohydrolase (EC 3.5.1.24, 3.5.1.74), no gene assigned.
- H2O + Glycochenodeoxycholate <=> Glycine + Chenodiol in the cytosol. Glycochenodeoxycholate amidohydrolase (EC 3.5.1.24), no gene assigned.
- H2O + Glycocholate <=> Glycine + Cholate in the cytosol. Glycocholate amidohydrolase (EC 3.5.1.24), no gene assigned.
- NADH + H+ + 7alpha-Hydroxy-5beta-cholestan-3-one => NAD + 5beta-Cholestane-3alpha,7alpha-diol in the cytosol. 3alpha,7alpha-Dihydroxy-5beta-cholestane:NAD+ oxidoreductase (EC 1.1.1.50, 1.1.1.53), no gene assigned.
- NADPH + H+ + 7alpha-Hydroxy-5beta-cholestan-3-one => NADP + 5beta-Cholestane-3alpha,7alpha-diol in the cytosol. 3alpha,7alpha-Dihydroxy-5beta-cholestane:NADP+ oxidoreductase (EC 1.1.1.50, 1.1.1.53), no gene assigned.
- NADH + H+ + 7alpha,12alpha-Dihydroxy-5beta-cholestan-3-one => NAD + 3alpha,7alpha,12alpha-Trihydroxycoprostane in the cytosol. 3alpha,7alpha,12alpha-Trihydroxy-5beta-cholestane:NAD+ (EC 1.1.1.50, 1.1.1.53), no gene assigned.
- NADPH + H+ + 7alpha,12alpha-Dihydroxy-5beta-cholestan-3-one => NADP + 3alpha,7alpha,12alpha-Trihydroxycoprostane in the cytosol. 3alpha,7alpha,12alpha-Trihydroxy-5beta-cholestane:NADP+ (EC 1.1.1.50, 1.1.1.53), no gene assigned.

Subsystem: Primary bile acid biosynthesis